Alanine, aspartate and glutamate metabolism in Plasmodium chabaudi chabaudi
Subsystem of Path2Models BMID000000140893, a genome-scale metabolic model of Plasmodium chabaudi chabaudi. It holds 14 reactions and 11 genes.
The model assigns no subsystems; reactions are grouped by the KEGG pathway of their KEGG reaction, so a group may be only a fragment of its pathway. Arrows are two-way because the pipeline did not curate directions.

- AMP + fumarate(2-) ⇌ N(6)-(1,2-dicarboxylatoethyl)-AMP(4-) in the intracellular. N6-(1,2-dicarboxyethyl)AMP AMP-lyase (fumarate-forming) (EC 4.3.2.2), encoded by PC000188_02_0. KEGG R01083.
- H(+) + IMP(2-) + L-aspartate(1-) + GTP ⇌ 2 H(+) + GDP(2-) + N(6)-(1,2-dicarboxylatoethyl)-AMP(4-) + phosphate in the intracellular. IMP:L-aspartate ligase (GDP-forming) (EC 6.3.4.4), encoded by PC000072_01_0. KEGG R01135.
- H2O + 2 ATP + L-glutamine zwitterion + bicarbonate ⇌ 2 H(+) + carbamoyl phosphate(2-) + 2 ADP + L-glutamate + phosphate in the intracellular. hydrogen-carbonate:L-glutamine amido-ligase (ADP-forming, carbamate-phosphorylating) (EC 6.3.5.5), encoded by PC000179_01_0. KEGG R00575.
- H(+) + N-carbamoyl-L-aspartate(2-) + phosphate ⇌ carbamoyl phosphate(2-) + L-aspartate(1-) in the intracellular. carbamoyl-phosphate:L-aspartate carbamoyltransferase (EC 2.1.3.2), encoded by PC000879_01_0. KEGG R01397.
- H2O + ATP + L-glutamine zwitterion + L-aspartate(1-) ⇌ H(+) + diphosphate(3-) + AMP + L-asparagine zwitterion + L-glutamate in the intracellular. L-aspartate:L-glutamine amido-ligase (AMP-forming) (EC 6.3.5.4), encoded by PC000916_01_0. KEGG R00578.
- H(+) + diphosphate(3-) + AMP + L-asparagine zwitterion ⇌ NH4(+) + ATP + L-aspartate(1-) in the intracellular. L-aspartate:ammonia ligase (AMP-forming) (EC 6.3.1.1, 6.3.5.4), encoded by PC000916_01_0. KEGG R00483.
- NH4(+) + L-aspartate(1-) ⇌ L-asparagine zwitterion + H2O in the intracellular. L-Asparagine amidohydrolase (EC 3.5.1.1, 3.5.1.38, 3.5.5.4), encoded by PC000916_01_0. KEGG R00485.
- H2O + NAD(+) + L-glutamate ⇌ H(+) + NADH(2-) + NH4(+) + 2-oxoglutarate in the intracellular. L-glutamate:NAD+ oxidoreductase (deaminating) (EC 1.4.1.2, 1.4.1.3, 1.4.1.4), encoded by PC000014_03_0 or PC000581_03_0 or PC000975_01_0 or PC000809_03_0. KEGG R00243.
- H(+) + 2-oxoglutarate + L-glutamine zwitterion + NADPH ⇌ NADP(+) + 2 L-glutamate in the intracellular. L-Glutamate:NADP+ oxidoreductase (transaminating) (EC 1.4.1.13), encoded by PC000809_03_0 or PC000014_03_0 or PC000581_03_0 or PC000975_01_0. KEGG R00114.
- H(+) + NADH(2-) + 2-oxoglutarate + L-glutamine zwitterion ⇌ NAD(+) + 2 L-glutamate in the intracellular. L-glutamate:NAD+ oxidoreductase (transaminating) (EC 1.4.1.14), encoded by PC000809_03_0 or PC000014_03_0 or PC000581_03_0 or PC000975_01_0. KEGG R00093.
- H2O + NADP(+) + L-glutamate ⇌ H(+) + NH4(+) + 2-oxoglutarate + NADPH in the intracellular. L-Glutamate:NADP+ oxidoreductase (deaminating) (EC 1.4.1.13, 1.4.1.2, 1.4.1.3, 1.4.1.4), encoded by PC000581_03_0 or PC000975_01_0 or PC000014_03_0 or PC000809_03_0. KEGG R00248.
- H(+) + L-glutamine zwitterion + ADP + phosphate ⇌ NH4(+) + ATP + L-glutamate in the intracellular. L-Glutamate:ammonia ligase (ADP-forming) (EC 6.3.1.2), encoded by PC000947_01_0. KEGG R00253.
- L-glutamine zwitterion + beta-D-fructofuranose 6-phosphate(2-) ⇌ 2-ammonio-2-deoxy-D-glucopyranose 6-phosphate(1-) + L-glutamate in the intracellular. L-glutamine:D-fructose-6-phosphate isomerase (deaminating) (EC 2.6.1.16), encoded by PC000162_03_0. KEGG R00768.
- H2O + L-glutamine zwitterion ⇌ NH4(+) + L-glutamate in the intracellular. L-Glutamine amidohydrolase (EC 1.4.1.13, 1.4.7.1, 3.5.1.2, 3.5.1.38, 4.3.3.6, 6.3.5.4, 6.3.5.5), encoded by PC000947_01_0. KEGG R00256.